Pathway: Cysteine and methionine metabolism - Entomospira nematocerorum
KEGG pathway enem00270
Organism: Entomospira nematocerorum (Prokaryotes > Bacteria > Spirochaetota > Entomospira)
The steps and any description are KEGG's general ones. This genome's genes are matched to them by orthology.
Only part of this genome's gene assignments is listed here.
Class: Metabolism > Amino acid metabolism

Methionine degradation (module M00035, partly present):
(1) L-Methionine => S-Adenosyl-L-methionine. Orthophosphate + Diphosphate + S-Adenosyl-L-methionine <=> ATP + L-Methionine + H2O (R00177, EC 2.5.1.6). Catalysed by S-adenosylmethionine synthetase: metK (PVA44_05690).
(2) S-Adenosyl-L-methionine => S-Adenosyl-L-homocysteine. S-Adenosyl-L-methionine + DNA cytosine <=> S-Adenosyl-L-homocysteine + 5-Methylcytosine in DNA (R04858, EC 2.1.1.37). Catalysed by DNA (cytosine-5)-methyltransferase 1: dcm (PVA44_00615).
(3) S-Adenosyl-L-homocysteine => L-Homocysteine. Reaction R00192.
(4) L-Serine + L-Homocysteine => L-Cystathionine. Reaction R01290.

Further reactions:
  L-Cystathionine => L-Homocysteine. L-Cystathionine + H2O <=> L-Homocysteine + Ammonia + Pyruvate (R01286, EC 4.4.1.13). Catalysed by cysteine-S-conjugate beta-lyase: PVA44_07055.
  L-Cysteine <=> Pyruvate. L-Cysteine + H2O <=> Hydrogen sulfide + Pyruvate + Ammonia (R00782, EC 4.4.1.13). Catalysed by cysteine-S-conjugate beta-lyase: PVA44_07055.
  L-Cystine => Thiocysteine. L-Cystine + H2O <=> Pyruvate + Ammonia + Thiocysteine (R02408, EC 4.4.1.13). Catalysed by cysteine-S-conjugate beta-lyase: PVA44_07055.
  3-Phosphonooxypyruvate <=> 3-Phospho-D-glycerate. 3-Phospho-D-glycerate + NAD+ <=> 3-Phosphonooxypyruvate + NADH + H+ (R01513, EC 1.1.1.95). Catalysed by D-3-phosphoglycerate dehydrogenase / 2-oxoglutarate reductase: PVA44_01335.
